A KEGG organism pathway
Organism: Salinimicrobium sp. 3283s (Prokaryotes > Bacteria > Bacteroidota > Salinimicrobium)
Projected from a reference pathway through KEGG orthologs, so not all of it need apply to this organism.
Only part of this genome's gene assignments is listed here.

[Reaction sequence 1 (genes listed for only part of it)]
Step 1: D-Fructose 6-phosphate => D-Glucosamine 6-phosphate. L-Glutamine + D-Fructose 6-phosphate <=> L-Glutamate + D-Glucosamine 6-phosphate (R00768, EC 2.6.1.16). Catalysed by glutamine---fructose-6-phosphate transaminase (isomerizing): glmS (VS868_05745).
Step 2: D-Glucosamine 6-phosphate <=> alpha-D-Glucosamine 1-phosphate. Reaction R02060.
Step 3: alpha-D-Glucosamine 1-phosphate => N-Acetyl-alpha-D-glucosamine 1-phosphate. Reaction R05332.
Step 4: N-Acetyl-alpha-D-glucosamine 1-phosphate => UDP-N-acetyl-alpha-D-glucosamine. Reaction R00416.
Step 5: UDP-N-acetyl-alpha-D-glucosamine => UDP-N-acetyl-3-(1-carboxyvinyl)-D-glucosamine. Phosphoenolpyruvate + UDP-N-acetyl-alpha-D-glucosamine <=> UDP-N-acetyl-3-(1-carboxyvinyl)-D-glucosamine + Orthophosphate (R00660, EC 2.5.1.7). Catalysed by UDP-N-acetylglucosamine 1-carboxyvinyltransferase: murA (VS868_02085).
Step 6: UDP-N-acetyl-3-(1-carboxyvinyl)-D-glucosamine => UDP-N-acetylmuramate. UDP-N-acetylmuramate + NAD+ <=> UDP-N-acetyl-3-(1-carboxyvinyl)-D-glucosamine + NADH + H+ (R03191, EC 1.3.1.98). Catalysed by UDP-N-acetylmuramate dehydrogenase: murB (VS868_10690). Alternatively: UDP-N-acetylmuramate + NADP+ <=> UDP-N-acetyl-3-(1-carboxyvinyl)-D-glucosamine + NADPH + H+ (R03192, EC 1.3.1.98). Catalysed by UDP-N-acetylmuramate dehydrogenase: murB.

[Further reactions]
* D-Mannose 6-phosphate <=> D-Mannose 1-phosphate (R01818, EC 5.4.2.8). Catalysed by phosphomannomutase: glmM (VS868_13895).
* alpha-D-Galactose => alpha-D-Galactose 1-phosphate. ATP + alpha-D-Galactose <=> ADP + alpha-D-Galactose 1-phosphate (R01092, EC 2.7.1.6). Catalysed by galactokinase: galK (VS868_00785).
* UDP-glucose <=> UDP-alpha-D-galactose (R00291, EC 5.1.3.2). Catalysed by UDP-glucose 4-epimerase: galE (VS868_14790).
* UDP-N-acetyl-alpha-D-glucosamine <=> UDP-N-acetyl-D-mannosamine (R00420, EC 5.1.3.14). Catalysed by UDP-N-acetylglucosamine 2-epimerase (non-hydrolysing): wecB (VS868_12655).
* N-Acetylmuramic acid 6-phosphate <=> N-Acetyl-D-glucosamine 6-phosphate. (R)-Lactate + N-Acetyl-D-glucosamine 6-phosphate <=> N-Acetylmuramic acid 6-phosphate + H2O (R08555, EC 4.2.1.126). Catalysed by N-acetylmuramic acid 6-phosphate etherase: murQ (VS868_06785).
* alpha-D-Glucose 6-phosphate <=> beta-D-Fructose 6-phosphate (R02740, EC 5.3.1.9). Catalysed by glucose-6-phosphate isomerase: pgi (VS868_08400).
* alpha-D-Glucose 6-phosphate <=> D-Fructose 6-phosphate (R13199, EC 5.3.1.9). Catalysed by glucose-6-phosphate isomerase: pgi.

Name of this pathway: Amino sugar and nucleotide sugar metabolism - Salinimicrobium sp. 3283s
KEGG pathway sazs00520
Class: Metabolism > Glycan biosynthesis and metabolism

[Modules complete in this genome]
* UDP-Gal biosynthesis, Gal => UDP-Gal (M00554)
* GDP-Man biosynthesis, Fru-6P => GDP-Man (M01000)
